A KEGG organism pathway
Organism: Microbacterium rhizosphaerae (Prokaryotes > Bacteria > Actinomycetota > Microbacterium)
Projected from a reference pathway through KEGG orthologs, so not all of it need apply to this organism.

Reaction sequence 1
1) L-Aspartate => 4-Phospho-L-aspartate. ATP + L-Aspartate <=> ADP + 4-Phospho-L-aspartate (R00480, EC 2.7.2.4). Catalysed by aspartate kinase: SM116_14205.
2) 4-Phospho-L-aspartate => L-Aspartate 4-semialdehyde. L-Aspartate 4-semialdehyde + Orthophosphate + NADP+ <=> 4-Phospho-L-aspartate + NADPH + H+ (R02291, EC 1.2.1.11). Catalysed by aspartate-semialdehyde dehydrogenase: SM116_14200.
3) L-Aspartate 4-semialdehyde <=> L-Homoserine. L-Homoserine + NAD+ <=> L-Aspartate 4-semialdehyde + NADH + H+ (R01773, EC 1.1.1.3). Catalysed by homoserine dehydrogenase: SM116_06705, SM116_15495. Alternatively: L-Homoserine + NADP+ <=> L-Aspartate 4-semialdehyde + NADPH + H+ (R01775, EC 1.1.1.3). Catalysed by homoserine dehydrogenase: SM116_06705, SM116_15495.
4) L-Homoserine => O-Phospho-L-homoserine. ATP + L-Homoserine <=> ADP + O-Phospho-L-homoserine (R01771, EC 2.7.1.39). Catalysed by homoserine kinase: thrB (SM116_06715).
5) O-Phospho-L-homoserine => L-Threonine. O-Phospho-L-homoserine + H2O <=> L-Threonine + Orthophosphate (R01466, EC 4.2.3.1). Catalysed by threonine synthase: thrC (SM116_06710).

Reaction sequence 2
1) 3-Phospho-D-glycerate <=> 3-Phosphonooxypyruvate. 3-Phospho-D-glycerate + NAD+ <=> 3-Phosphonooxypyruvate + NADH + H+ (R01513, EC 1.1.1.95). Catalysed by D-3-phosphoglycerate dehydrogenase / 2-oxoglutarate reductase: serA (SM116_11170).
2) 3-Phosphonooxypyruvate <=> O-Phospho-L-serine. O-Phospho-L-serine + 2-Oxoglutarate <=> 3-Phosphonooxypyruvate + L-Glutamate (R04173, EC 2.6.1.52). Catalysed by phosphoserine aminotransferase: serC (SM116_13680).
3) O-Phospho-L-serine => L-Serine. O-Phospho-L-serine + H2O <=> L-Serine + Orthophosphate (R00582, EC 3.1.3.3). Catalysed by phosphoserine phosphatase: serB (SM116_10105).

Reaction sequence 3
1) Glycine + Lipoylprotein <=> [Protein]-S8-aminomethyldihydrolipoyllysine + CO2 (R03425, EC 1.4.4.2). Catalysed by glycine cleavage system P protein (glycine dehydrogenase): gcvP (SM116_11865); glycine cleavage system P protein (glycine dehydrogenase) subunit 1: gcvPA (SM116_02995); glycine cleavage system P protein (glycine dehydrogenase) subunit 2: gcvPB (SM116_03000).
2) [Protein]-S8-aminomethyldihydrolipoyllysine + Tetrahydrofolate <=> Dihydrolipoylprotein + 5,10-Methylenetetrahydrofolate + Ammonia (R04125, EC 2.1.2.10). Catalysed by glycine cleavage system T protein (aminomethyltransferase): SM116_11875.
3) Dihydrolipoylprotein => Lipoylprotein. Dihydrolipoylprotein + NAD+ <=> Lipoylprotein + NADH + H+ (R03815, EC 1.8.1.4). Catalysed by dihydrolipoyl dehydrogenase: lpdA (SM116_07710), lpdA (SM116_09225).
4) From the substrate of step 2: Glycine + Tetrahydrofolate => Ammonia + 5,10-Methylenetetrahydrofolate. Glycine + Tetrahydrofolate + NAD+ <=> 5,10-Methylenetetrahydrofolate + Ammonia + CO2 + NADH + H+ (R01221, EC 1.4.1.27). Catalysed by glycine cleavage system P protein (glycine dehydrogenase): gcvP; glycine cleavage system P protein (glycine dehydrogenase) subunit 1: gcvPA; glycine cleavage system P protein (glycine dehydrogenase) subunit 2: gcvPB; dihydrolipoyl dehydrogenase: lpdA; glycine cleavage system T protein (aminomethyltransferase): SM116_11875; glycine cleavage system H protein: gcvH (SM116_11870).

Further reactions
- Glycine <=> L-Serine. 5,10-Methylenetetrahydrofolate + Glycine + H2O <=> Tetrahydrofolate + L-Serine (R00945, EC 2.1.2.1). Catalysed by glycine hydroxymethyltransferase: glyA (SM116_05115).
- L-Serine => Pyruvate. L-Serine <=> Pyruvate + Ammonia (R00220, EC 4.3.1.17, 4.3.1.19). Catalysed by L-serine dehydratase: SM116_16090; threonine dehydratase: ilvA (SM116_12255).
- L-Threonine <=> Glycine. L-Threonine <=> Glycine + Acetaldehyde (R00751, EC 4.1.2.48). Catalysed by threonine aldolase: SM116_04180.
- Glycine <=> L-2-Amino-3-oxobutanoic acid. Acetyl-CoA + Glycine <=> CoA + L-2-Amino-3-oxobutanoic acid (R00371, EC 2.3.1.29). Catalysed by glycine C-acetyltransferase: SM116_00645.
- Aminoacetone => Methylglyoxal. Aminoacetone + H2O + Oxygen <=> Methylglyoxal + Ammonia + Hydrogen peroxide (R02529, EC 1.4.3.21). Catalysed by primary-amine oxidase: SM116_05425, SM116_12530, SM116_15035.
- Glycine <=> L-Allothreonine. L-Allothreonine <=> Glycine + Acetaldehyde (R06171, EC 4.1.2.48). Catalysed by threonine aldolase: SM116_04180.
- L-Threonine => 2-Oxobutanoate. L-Threonine <=> 2-Oxobutanoate + Ammonia (R00996, EC 4.3.1.19). Catalysed by threonine dehydratase: ilvA.
- L-Threonine => L-2-Amino-3-oxobutanoic acid. L-Threonine + NAD+ <=> L-2-Amino-3-oxobutanoic acid + NADH + H+ (R01465, EC 1.1.1.103). Catalysed by threonine 3-dehydrogenase: tdh (SM116_00640).
- L-Serine => L-Tryptophan. L-Serine + Indoleglycerol phosphate <=> L-Tryptophan + D-Glyceraldehyde 3-phosphate + H2O (R02722, EC 4.2.1.20). Catalysed by tryptophan synthase alpha chain: trpA (SM116_09755); tryptophan synthase beta chain: trpB (SM116_09750).
- 2-Phospho-D-glycerate <=> 3-Phospho-D-glycerate (R01518, EC 5.4.2.11). Catalysed by 2,3-bisphosphoglycerate-dependent phosphoglycerate mutase: SM116_13905.

This pathway is Glycine, serine and threonine metabolism - Microbacterium rhizosphaerae.
KEGG pathway mrg00260
Class: Metabolism > Amino acid metabolism

Serine is derived from 3-phospho-D-glycerate, an intermediate of glycolysis, and glycine is derived from serine. Threonine is an essential amino acid, which animals cannot synthesize. In bacteria and plants, threonine is derived from aspartate.

Modules complete in this genome
- Serine biosynthesis, glycerate-3P => serine (M00020)
- Threonine biosynthesis, aspartate => homoserine => threonine (M00018)
- Glycine cleavage system (M00621)
